D-ribose degradation in Phytophthora cactorum

Class: Carbohydrate metabolism. Proteins placed by automatic annotation (unreviewed entries).

Sub-pathway: D-ribose 5-phosphate from beta-D-ribopyranose
Step 2 of 2: ribokinase (EC 2.7.1.15). Genes: PC110_g1453 (A0A329SYT3), PC110_g1452 (A0A329T317)
  D-ribose + ATP = D-ribose 5-phosphate + ADP + H(+) [RHEA:13697]
